Coenzyme A biosynthesis in Microbacterium ginsengisoli

Class: Cofactor biosynthesis. Proteins placed by automatic annotation (unreviewed entries).

Sub-pathway: CoA from (R)-pantothenate
Step 1 of 5: pantothenate kinase (EC 2.7.1.33). Genes: coaA (RR49_00419, A0A0F0LX99)
  (R)-pantothenate + ATP = (R)-4'-phosphopantothenate + ADP + H(+) [RHEA:16373]
Step 3 of 5: phosphopantothenoylcysteine decarboxylase (EC 4.1.1.36); phosphopantothenate--cysteine ligase (CTP) (EC 6.3.2.5). Genes: coaBC (RR49_01443, A0A0F0LTV9)
  N-[(R)-4-phosphopantothenoyl]-L-cysteine + H(+) = (R)-4'-phosphopantetheine + CO2 [RHEA:16793]
  (R)-4'-phosphopantothenate + L-cysteine + CTP = N-[(R)-4-phosphopantothenoyl]-L-cysteine + CMP + diphosphate + H(+) [RHEA:19397]
Step 4 of 5: pantetheine-phosphate adenylyltransferase (EC 2.7.7.3). Genes: coaD (RR49_02562, A0A0F0LST2)
  (R)-4'-phosphopantetheine + ATP + H(+) = 3'-dephospho-CoA + diphosphate [RHEA:19801]
Step 5 of 5: dephospho-CoA kinase (EC 2.7.1.24). Genes: coaE (RR49_00558, A0A0F0LXE8)
  3'-dephospho-CoA + ATP = ADP + CoA + H(+) [RHEA:18245]
